UMP biosynthesis via salvage pathway in Nocardia arthritidis

Class: Pyrimidine metabolism. Proteins placed by automatic annotation (unreviewed entries).

Sub-pathway: UMP from uracil
Step 1 of 1: uracil phosphoribosyltransferase (EC 2.4.2.9). Genes: upp (F5544_06505, A0A6G9Y7L9)
  UMP + diphosphate = 5-phospho-alpha-D-ribose 1-diphosphate + uracil [RHEA:13017]
